L-isoleucine biosynthesis in Bacillus tequilensis

Class: Amino-acid biosynthesis. Proteins placed by automatic annotation (unreviewed entries).

Sub-pathway: 2-oxobutanoate from L-threonine
Step 1 of 1: threonine ammonia-lyase (EC 4.3.1.19). Genes: ilvA (G4P54_11420, A0A6H0WK82)
  L-threonine = 2-oxobutanoate + NH4(+) [RHEA:22108]

Sub-pathway: L-isoleucine from 2-oxobutanoate
Step 1 of 4: acetolactate synthase (EC 2.2.1.6). Genes: ilvB (G4P54_14425, A0A6H0WNK8), ilvN (G4P54_14420, A0A6H0WQC7)
  2 pyruvate + H(+) = (2S)-2-acetolactate + CO2 [RHEA:25249]
Step 2 of 4: ketol-acid reductoisomerase (NADP(+)) (EC 1.1.1.86); ketol-acid reductoisomerase [NAD(P)(+)] (EC 1.1.1.383). Genes: ilvC (G4P54_14415, A0A6H0WL95)
  (2R)-2,3-dihydroxy-3-methylbutanoate + NADP(+) = (2S)-2-acetolactate + NADPH + H(+) [RHEA:22068]
  (2R,3R)-2,3-dihydroxy-3-methylpentanoate + NADP(+) = (S)-2-ethyl-2-hydroxy-3-oxobutanoate + NADPH + H(+) [RHEA:13493]
Step 3 of 4: dihydroxy-acid dehydratase (EC 4.2.1.9). Genes: ilvD (G4P54_11470, A0A6H0WK92)
  (2R,3R)-2,3-dihydroxy-3-methylpentanoate = (S)-3-methyl-2-oxopentanoate + H2O [RHEA:27694]
  (2R)-2,3-dihydroxy-3-methylbutanoate = 3-methyl-2-oxobutanoate + H2O [RHEA:24809]
Step 4 of 4: branched-chain-amino-acid transaminase (EC 2.6.1.42). Genes: G4P54_19840 (A0A6H0WNT3)
  L-leucine + 2-oxoglutarate = 4-methyl-2-oxopentanoate + L-glutamate [RHEA:18321]
  L-valine + 2-oxoglutarate = 3-methyl-2-oxobutanoate + L-glutamate [RHEA:24813]
  L-isoleucine + 2-oxoglutarate = (S)-3-methyl-2-oxopentanoate + L-glutamate [RHEA:24801]
Step 4 of 4: branched-chain-amino-acid transaminase (EC 2.6.1.42). Genes: G4P54_01415 (A0A6H0WH55)
  L-isoleucine + 2-oxoglutarate = (S)-3-methyl-2-oxopentanoate + L-glutamate [RHEA:24801]
  L-leucine + 2-oxoglutarate = 4-methyl-2-oxopentanoate + L-glutamate [RHEA:18321]
  L-valine + 2-oxoglutarate = 3-methyl-2-oxobutanoate + L-glutamate [RHEA:24813]
